Clusters of the STRING functional association network
Organism: Acidithiobacillus ferrooxidans ATCC 23270

Mostly uncharacterized, incl. SNARE associated Golgi protein, and Putative transposase DNA-binding domain: AFE_1134, AFE_RS05350, AFE_RS05355, AFE_1138, AFE_RS17170, AFE_RS06215, AFE_RS06220, AFE_RS06225, AFE_1324, AFE_1325, AFE_RS15345, AFE_RS06245, AFE_RS06250, AFE_1329
Mixed, incl. Putative transposase DNA-binding domain, and DNA binding: AFE_1324, AFE_1325, AFE_RS15345, AFE_RS06245, AFE_RS06250, AFE_1329
Mixed, incl. SNARE associated Golgi protein: AFE_1134, AFE_RS05350, AFE_RS05355, AFE_1138, AFE_RS17170
Mixed, incl. Potassium transport, and Structural constituent of chromatin: AFE_RS00420, vapC, AFE_RS00430, AFE_RS00435, AFE_RS00440, AFE_RS00445, ihfB, AFE_0913, hup, AFE_RS05010, AFE_RS05885, AFE_RS05890, AFE_RS05895, AFE_RS05900, AFE_RS05905, AFE_1247, AFE_RS16460, AFE_RS07380, AFE_RS07385, AFE_RS07390, AFE_RS07395, AFE_RS15635, AFE_1587, AFE_RS16925, AFE_1748, umuD, AFE_RS08120, kup, AFE_RS08135, kdpE, kdpD, AFE_2230, kdpF-2, kdpA-3, kdpB-2, kdpC-2, AFE_RS10315, AFE_2236, AFE_RS10320, AFE_2471, AFE_2472, kdpC-1, kdpB-1, kdpA-2, kdpF-1, kdpA-1, AFE_RS12840, AFE_2795
Mixed, incl. Potassium transport, and K+ transporting P-type ATPase, F subunit: AFE_RS00420, vapC, AFE_RS00430, AFE_RS00435, AFE_RS00440, AFE_RS00445, AFE_1748, umuD, AFE_RS08120, kup, AFE_RS08135, kdpE, kdpD, AFE_2230, kdpF-2, kdpA-3, kdpB-2, kdpC-2, AFE_RS10315, AFE_2236, AFE_RS10320, AFE_2471, AFE_2472, kdpC-1, kdpB-1, kdpA-2, kdpF-1, kdpA-1
Mixed, incl. P-type ion transporter activity, and K+ transporting P-type ATPase, F subunit: kdpE, kdpD, AFE_2230, kdpF-2, kdpA-3, kdpB-2, kdpC-2, AFE_RS10315, AFE_2236, AFE_RS10320, AFE_2471, AFE_2472, kdpC-1, kdpB-1, kdpA-2, kdpF-1, kdpA-1
P-type ion transporter activity, and K+ transporting P-type ATPase, F subunit: kdpE, kdpD, kdpF-2, kdpA-3, kdpB-2, kdpC-2
P-type ion transporter activity: kdpC-1, kdpB-1, kdpA-2, kdpF-1, kdpA-1
Mixed, incl. Toxin-antitoxin system, antidote protein, HigA, and Thylakoid: AFE_RS00420, vapC, AFE_RS00430, AFE_RS00435, AFE_RS00440, AFE_RS00445, AFE_1748, umuD, AFE_RS08120, kup, AFE_RS08135
Mixed, incl. Thylakoid, and Helix-turn-helix: AFE_RS00420, vapC, AFE_RS00430, AFE_RS00435, AFE_RS00440, AFE_RS00445
Mixed, incl. Peptidase S24, LexA-like, and impB/mucB/samB family C-terminal domain: AFE_1748, umuD, AFE_RS08120, kup, AFE_RS08135
Mixed, incl. Structural constituent of chromatin, and Coiled coil: ihfB, AFE_0913, hup, AFE_RS05010, AFE_RS05885, AFE_RS05890, AFE_RS05895, AFE_RS05900, AFE_RS05905, AFE_1247, AFE_RS16460, AFE_RS07380, AFE_RS07385, AFE_RS07390, AFE_RS07395, AFE_RS15635, AFE_1587, AFE_RS16925, AFE_RS12840, AFE_2795
Glutathione transferase family, and Redoxin: AFE_RS00825, AFE_RS01375, gor, AFE_RS16980, gst
Structural constituent of chromatin, and Coiled coil: ihfB, AFE_RS05010, AFE_RS16460, AFE_RS07380, AFE_RS07385, AFE_RS07390, AFE_RS07395, AFE_RS15635, AFE_1587, AFE_RS16925
Bacterial DNA-binding protein, and Coiled coil: AFE_RS07380, AFE_RS07395, AFE_RS15635, AFE_1587, AFE_RS16925
Mixed, incl. Bacterial (prokaryotic) histone like domain, and Coiled coil: AFE_RS05885, AFE_RS05890, AFE_RS05895, AFE_RS05900, AFE_RS05905, AFE_1247
Mostly uncharacterized, incl. DDE transposase sub-family, and Protein dephosphorylation: AFE_0118, AFE_RS00570, AFE_RS15420, AFE_RS00685, AFE_RS00695, AFE_RS00700, AFE_RS00705, AFE_RS00710, AFE_RS00715, AFE_RS03990, AFE_RS04015, tnpC, tnpB, tnpA, AFE_RS08015, AFE_1724, AFE_2404, AFE_2406, AFE_RS11255, AFE_2455, AFE_2456, AFE_RS11265, AFE_RS11270, AFE_RS11275, AFE_RS11280, AFE_RS11290, proB-1, AFE_2465, AFE_RS11300, AFE_RS11305, AFE_RS11320, AFE_RS13490, AFE_RS13495, AFE_2943, AFE_3077, AFE_RS14115, AFE_RS14450
Mixed, incl. DDE transposase sub-family, and Protein dephosphorylation: tnpC, tnpB, tnpA, AFE_2404, AFE_2406, AFE_RS11255, AFE_2455, AFE_2456, AFE_RS11265, AFE_RS11270, AFE_RS11275, AFE_RS11280, AFE_RS11290, proB-1, AFE_2465, AFE_RS11300, AFE_RS11305, AFE_RS11320, AFE_RS13490, AFE_RS13495, AFE_2943, AFE_RS14450
Mostly uncharacterized, incl. Transposase IS66, Orf2, and IS66 C-terminal element: AFE_RS11265, AFE_RS11270, AFE_RS11275, AFE_RS11280, AFE_RS11290, proB-1, AFE_2465, AFE_RS11300, AFE_RS11305, tnpA, tnpB, AFE_RS11320
Mixed, incl. Transposase IS66, Orf2, and IS66 C-terminal element: proB-1, AFE_2465, AFE_RS11300, AFE_RS11305, tnpA, tnpB, AFE_RS11320
Mixed, incl. Putative beta-barrel porin-2, OmpL-like. bbp2, and Amino acid permease: AFE_RS11265, AFE_RS11270, AFE_RS11275, AFE_RS11280, AFE_RS11290
Mixed, incl. IS66 Orf2 like protein, and DDE transposase sub-family: tnpC, tnpB, tnpA, AFE_2404, AFE_2406, AFE_RS13490, AFE_RS13495, AFE_2943, AFE_RS14450
Mixed, incl. IS66 Orf2 like protein, and DDE transposase sub-family: tnpB, tnpA, AFE_RS13490, AFE_RS13495, AFE_2943, AFE_RS14450
Mixed, incl. Protein carrier chaperone, and RNA 5-end processing: yidD, rnpA, AFE_RS12620, rpoH, ftsX, ftsE, rsmD
Mixed, incl. Crp-type HTH domain, and Protein of unknown function (DUF2892): AFE_0118, AFE_RS00570, AFE_RS15420, AFE_RS00685, AFE_RS00695, AFE_RS00700, AFE_RS00705, AFE_RS00710, AFE_RS00715, AFE_RS03990, AFE_RS04015, AFE_RS08015, AFE_1724, AFE_3077, AFE_RS14115
Mixed, incl. Protein of unknown function DUF423, and Phosphoglycerate mutase family: AFE_RS00685, AFE_RS00695, AFE_RS00700, AFE_RS00705, AFE_RS00715
Crp-type HTH domain, and Protein of unknown function (DUF2892): AFE_0118, AFE_RS00570, AFE_RS15420, AFE_RS03990, AFE_RS04015
Mostly uncharacterized, incl. Protein transmembrane transport, and Response to external stimulus: AFE_1044, AFE_RS04895, AFE_1046, AFE_RS04910, AFE_RS04915, AFE_RS04995, AFE_RS05000, AFE_RS05005, AFE_RS05015, AFE_RS05020, AFE_RS15260, AFE_RS05030, AFE_RS05040, AFE_1077, traL, traE, traK, AFE_RS05070, traV, AFE_1083, traA, AFE_RS05095, AFE_RS05100, traC, AFE_RS05115, AFE_RS05120, AFE_1092, AFE_RS05125, AFE_RS05130, AFE_RS05135, AFE_RS05145, traN, AFE_RS05165, AFE_1101, AFE_RS05170, AFE_1103, AFE_RS05175, AFE_RS05195, AFE_RS05200, AFE_RS15270, AFE_1248, AFE_RS05915, AFE_RS05920, AFE_RS05925, AFE_1252, AFE_1253, AFE_RS06030, AFE_RS15335, AFE_RS16035, AFE_RS06135, AFE_RS06445
Mostly uncharacterized, incl. Protein transmembrane transport, and Response to external stimulus: AFE_1044, AFE_RS04895, AFE_1046, AFE_RS04910, AFE_RS04915, AFE_RS04995, AFE_RS05000, AFE_RS05005, AFE_RS05015, AFE_RS05020, AFE_RS15260, AFE_RS05030, AFE_RS05040, AFE_1077, traL, traE, traK, AFE_RS05070, traV, AFE_1083, traA, AFE_RS05095, AFE_RS05100, traC, AFE_RS05115, AFE_RS05120, AFE_RS05125, AFE_RS05135, AFE_RS05145, traN, AFE_1248, AFE_RS05915, AFE_RS05920, AFE_RS05925, AFE_1252, AFE_1253, AFE_RS06030, AFE_RS15335, AFE_RS16035, AFE_RS06135, AFE_RS06445
Mostly uncharacterized, incl. Protein transmembrane transport, and Cytolysis: AFE_RS04995, AFE_RS05000, AFE_RS05015, AFE_RS05020, AFE_RS15260, AFE_RS05030, AFE_RS05040, AFE_1077, traL, traE, traK, AFE_RS05070, traV, AFE_1083, traA, AFE_RS05100, traC, AFE_RS05115, AFE_RS05120, AFE_RS05125, AFE_RS05135, AFE_RS05145, traN, AFE_RS06030, AFE_RS15335, AFE_RS16035, AFE_RS06135, AFE_RS06445
Mostly uncharacterized, incl. Cytolysis, and TraG, P-loop domain: AFE_RS04995, AFE_RS05000, AFE_1083, AFE_RS05100, traC, AFE_RS05115, AFE_RS05120, AFE_RS05125, AFE_RS05135, AFE_RS05145, traN, AFE_RS06030, AFE_RS15335, AFE_RS16035, AFE_RS06135
Mixed, incl. Cytolysis, and Protein transport across the cell outer membrane: AFE_RS04995, AFE_RS05000, AFE_RS05135, AFE_RS05145, traN
Mixed, incl. TraG, P-loop domain, and Peptidase S26: AFE_RS05100, traC, AFE_RS05115, AFE_RS05120, AFE_RS05125
Mostly uncharacterized, incl. BRO N-terminal domain, and Lipoprotein: AFE_RS05015, AFE_RS05020, AFE_RS15260, AFE_RS05030, AFE_RS05040, AFE_1077, traL, traE, traK, AFE_RS05070, traV, traA
Lipoprotein, and Transmembrane helix: AFE_1077, traL, traE, traK, AFE_RS05070, traV
Mostly uncharacterized, incl. DNA primase activity, and Type IV secretion-system coupling protein DNA-binding domain: AFE_1044, AFE_RS04895, AFE_1046, AFE_RS04910, AFE_RS04915, AFE_RS05005, AFE_RS05095, AFE_1248, AFE_RS05915, AFE_RS05920, AFE_RS05925, AFE_1252, AFE_1253
Mostly uncharacterized, incl. Lipoprotein: AFE_RS04895, AFE_RS04910, AFE_RS04915, AFE_RS05005, AFE_RS05095, AFE_1252
Mixed, incl. Type IV secretion-system coupling protein DNA-binding domain: AFE_1248, AFE_RS05915, AFE_RS05920, AFE_RS05925, AFE_1253
Mixed, incl. Disulphide bond isomerase DsbC/G, N-terminal domain superfamily, and DNA topological change: AFE_1092, AFE_RS05130, AFE_RS05165, AFE_1101, AFE_RS05170, AFE_1103, AFE_RS05175, AFE_RS05195, AFE_RS05200, AFE_RS15270
Mixed, incl. Signal: AFE_RS05165, AFE_1101, AFE_RS05170, AFE_1103, AFE_RS05175
